MapMan bin: Cell wall organisation > cell wall proteins > hydroxyproline-rich glycoprotein activities > extensin activities > extensin glycosylation
Species: Secale cereale
Database: MapMan bin assignment (PLAZA 5.0)
Identifier: 21.4.1.3.3
Parent bin: Cell wall organisation > cell wall proteins > hydroxyproline-rich glycoprotein activities > extensin activities
Child terms with annotated genes: Cell wall organisation > cell wall proteins > hydroxyproline-rich glycoprotein activities > extensin activities > extensin glycosylation > extensin serine O-alpha-galactosyltransferase (1); Cell wall organisation > cell wall proteins > hydroxyproline-rich glycoprotein activities > extensin activities > extensin glycosylation > extensin beta-1,2-arabinosyltransferase (1); Cell wall organisation > cell wall proteins > hydroxyproline-rich glycoprotein activities > extensin activities > extensin glycosylation > extensin beta-1,3-arabinofuranosyltransferase (XEG113) (1)

Cell wall organisation > cell wall proteins > hydroxyproline-rich glycoprotein activities > extensin activities > extensin glycosylation > extensin serine O-alpha-galactosyltransferase (1):
GWHGASIY016923

Cell wall organisation > cell wall proteins > hydroxyproline-rich glycoprotein activities > extensin activities > extensin glycosylation > extensin beta-1,2-arabinosyltransferase (1):
- GWHGASIY007550

Cell wall organisation > cell wall proteins > hydroxyproline-rich glycoprotein activities > extensin activities > extensin glycosylation > extensin beta-1,3-arabinofuranosyltransferase (XEG113) (1):
- GWHGASIY019818
